A KEGG organism pathway
Organism: Halobacterium sp. DL1 (Prokaryotes > Archaea > Methanobacteriota > Halobacterium)
Derived from the reference map by orthology, which does not show that the pathway is active here.

Reactions
* UDP-glucose => UDP-glucuronate. UDP-glucose + H2O + 2 NAD+ <=> UDP-glucuronate + 2 NADH + 2 H+ (R00286, EC 1.1.1.22). Catalysed by UDPglucose 6-dehydrogenase: HALDL1_11090.
* D-Glucose 1-phosphate => dTDP-glucose. dTTP + D-Glucose 1-phosphate <=> Diphosphate + dTDP-glucose (R02328, EC 2.7.7.24). Catalysed by glucose-1-phosphate thymidylyltransferase: HALDL1_06095, HALDL1_10995; UDP-N-acetylglucosamine diphosphorylase / glucose-1-phosphate thymidylyltransferase / UDP-N-acetylgalactosamine diphosphorylase / glucosamine-1-phosphate N-acetyltransferase / galactosamine-1-phosphate N-acetyltransferase: HALDL1_11065.
* CDP-3,6-dideoxy-D-glucose <=> CDP-3,6-dideoxy-D-mannose (R04266, EC 5.1.3.10). Catalysed by CDP-paratose 2-epimerase: HALDL1_10980.
* D-Mannose 1-phosphate <=> GDP-mannose. GTP + D-Mannose 1-phosphate <=> Diphosphate + GDP-mannose (R00885, EC 2.7.7.13). Catalysed by mannose-1-phosphate guanylyltransferase: HALDL1_15765.
* N-Acetyl-alpha-D-glucosamine 1-phosphate => UDP-N-acetyl-alpha-D-glucosamine. UTP + N-Acetyl-alpha-D-glucosamine 1-phosphate <=> Diphosphate + UDP-N-acetyl-alpha-D-glucosamine (R00416, EC 2.7.7.23). Catalysed by UDP-N-acetylglucosamine diphosphorylase / glucose-1-phosphate thymidylyltransferase / UDP-N-acetylgalactosamine diphosphorylase / glucosamine-1-phosphate N-acetyltransferase / galactosamine-1-phosphate N-acetyltransferase: HALDL1_11065.

Name of this pathway: O-Antigen nucleotide sugar biosynthesis - Halobacterium sp. DL1
KEGG pathway hdl00541
Class: Metabolism > Glycan biosynthesis and metabolism
